LPS lipid A biosynthesis in Lactobacillus porci

Class: Bacterial outer membrane biogenesis. Proteins placed by automatic annotation (unreviewed entries).

Member: UDP-N-acetylglucosamine diphosphorylase (EC 2.7.7.23); glucosamine-1-phosphate N-acetyltransferase (EC 2.3.1.157). Genes: glmU (FYJ62_00275, A0A6A8MAC9)
  N-acetyl-alpha-D-glucosamine 1-phosphate + UTP + H(+) = UDP-N-acetyl-alpha-D-glucosamine + diphosphate [RHEA:13509]
  alpha-D-glucosamine 1-phosphate + acetyl-CoA = N-acetyl-alpha-D-glucosamine 1-phosphate + CoA + H(+) [RHEA:13725]
